Phenylalanine metabolism - Labilithrix luteola
KEGG pathway llu00360
Organism: Labilithrix luteola (Prokaryotes > Bacteria > Myxococcota > Labilithrix)
Derived from the reference map by orthology, which does not show that the pathway is active here.
Only part of this genome's gene assignments is listed here.
Class: Metabolism > Amino acid metabolism

Reactions
trans-Cinnamate => cis-3-(3-Carboxyethenyl)-3,5-cyclohexadiene-1,2-diol. trans-Cinnamate + Oxygen + NADH + H+ <=> cis-3-(3-Carboxyethenyl)-3,5-cyclohexadiene-1,2-diol + NAD+ (R06783, EC 1.14.12.19). Catalysed by 3-phenylpropionate/trans-cinnamate dioxygenase ferredoxin reductase component: AKJ09_01616.
2-(1,2-Epoxy-1,2-dihydrophenyl)acetyl-CoA <=> 2-Oxepin-2(3H)-ylideneacetyl-CoA (R09837, EC 5.3.3.18). Catalysed by 2-(1,2-epoxy-1,2-dihydrophenyl)acetyl-CoA isomerase: AKJ09_08402.
3-Oxo-5,6-dehydrosuberyl-CoA => 5-Carboxy-2-pentenoyl-CoA. 3-Oxo-5,6-dehydrosuberyl-CoA + CoA <=> 5-Carboxy-2-pentenoyl-CoA + Acetyl-CoA (R09839, EC 2.3.1.223). Catalysed by 2-(1,2-epoxy-1,2-dihydrophenyl)acetyl-CoA isomerase: AKJ09_08402.
5-Carboxy-2-pentenoyl-CoA => (3S)-3-Hydroxyadipyl-CoA. 5-Carboxy-2-pentenoyl-CoA + H2O <=> (3S)-3-Hydroxyadipyl-CoA (R06942, EC 4.2.1.17). Catalysed by enoyl-CoA hydratase: AKJ09_00532.
(3S)-3-Hydroxyadipyl-CoA => 3-Oxoadipyl-CoA. (3S)-3-Hydroxyadipyl-CoA + NAD+ <=> 3-Oxoadipyl-CoA + NADH + H+ (R06941, EC 1.1.1.157). Catalysed by 3-hydroxybutyryl-CoA dehydrogenase: AKJ09_03070, AKJ09_07873.
Phenylpropanoate => cis-3-(Carboxy-ethyl)-3,5-cyclo-hexadiene-1,2-diol. Phenylpropanoate + Oxygen + NADH + H+ <=> cis-3-(Carboxy-ethyl)-3,5-cyclo-hexadiene-1,2-diol + NAD+ (R06782, EC 1.14.12.19). Catalysed by 3-phenylpropionate/trans-cinnamate dioxygenase ferredoxin reductase component: AKJ09_01616.
Phenylpyruvate <=> L-Phenylalanine. L-Phenylalanine + 2-Oxoglutarate <=> Phenylpyruvate + L-Glutamate (R00694, EC 2.6.1.1, 2.6.1.57, 2.6.1.9). Catalysed by aspartate aminotransferase: AKJ09_01009; histidinol-phosphate aminotransferase: AKJ09_08684; aromatic-amino-acid transaminase: AKJ09_02866.
Phenylpyruvate => 2-Hydroxyphenylacetate. Phenylpyruvate + Oxygen <=> 2-Hydroxyphenylacetate + CO2 (R01372, EC 1.13.11.27). Catalysed by 4-hydroxyphenylpyruvate dioxygenase: AKJ09_10278.
L-Phenylalanine => 2-Phenylacetamide. L-Phenylalanine + Oxygen <=> 2-Phenylacetamide + CO2 (R00698, EC 1.11.1.21). Catalysed by catalase-peroxidase: AKJ09_05053.
L-Phenylalanine => Phenethylamine. L-Phenylalanine <=> Phenethylamine + CO2 (R00699, EC 4.1.1.28). Catalysed by aromatic-L-amino-acid/L-tryptophan decarboxylase: AKJ09_09123, AKJ09_09585.
L-Phenylalanine => L-Tyrosine. Tetrahydrobiopterin + L-Phenylalanine + Oxygen <=> Dihydrobiopterin + L-Tyrosine + H2O (R01795, EC 1.14.16.1). Catalysed by phenylalanine-4-hydroxylase: AKJ09_02496.
